A KEGG organism pathway
Organism: Candidatus Enterovibrio altilux (Prokaryotes > Bacteria > other Gammaproteobacteria > Enterovibrio)
Projected from a reference pathway through KEGG orthologs, so not all of it need apply to this organism.

[Reactions]
* Stearoyl-CoA => Oleoyl-CoA. Stearoyl-CoA + 2 Ferrocytochrome b5 + Oxygen + 2 H+ <=> Oleoyl-CoA + 2 Ferricytochrome b5 + 2 H2O (R02222, EC 1.14.19.1). Catalysed by stearoyl-CoA desaturase (Delta-9 desaturase): BTN50_1662.
* Palmitoyl-CoA => Palmitoleoyl-CoA. Palmitoyl-CoA + 2 Ferrocytochrome b5 + Oxygen + 2 H+ <=> Palmitoleoyl-CoA + 2 Ferricytochrome b5 + 2 H2O (R12173, EC 1.14.19.1). Catalysed by stearoyl-CoA desaturase (Delta-9 desaturase): BTN50_1662.

Name of this pathway: Biosynthesis of unsaturated fatty acids - Candidatus Enterovibrio altilux
KEGG pathway elux01040
Class: Metabolism > Lipid metabolism
